A KEGG organism pathway
Organism: Cupriavidus metallidurans (Prokaryotes > Bacteria > Betaproteobacteria > Cupriavidus)
Genes are placed on KEGG's reference pathway by orthology. The organism may not use every step.

[Reactions]
* L-Methionine => S-Adenosyl-L-methionine. Orthophosphate + Diphosphate + S-Adenosyl-L-methionine <=> ATP + L-Methionine + H2O (R00177, EC 2.5.1.6). Catalysed by S-adenosylmethionine synthetase: metK (Rmet_0156).
* cis-beta-D-Glucosyl-2-hydroxycinnamate => cis-2-Hydroxycinnamate. cis-beta-D-Glucosyl-2-hydroxycinnamate + H2O <=> cis-2-Hydroxycinnamate + D-Glucose (R04998, EC 3.2.1.21). Catalysed by beta-glucosidase: bglX (Rmet_3995).
* 3-Dehydroshikimate => 3,5-Dehydroshikimate. 3-Dehydroshikimate + NADP+ <=> 3,5-Dehydroshikimate + NADPH + H+ (R12885, EC 1.1.1.25). Catalysed by shikimate dehydrogenase: aroE (Rmet_3054).

Name of this pathway: Biosynthesis of various plant secondary metabolites - Cupriavidus metallidurans
KEGG pathway rme00999
Class: Metabolism > Biosynthesis of other secondary metabolites
